Organism: Juglans regia
Source: PlantRegMap
Method: promoter scan with the factor's binding motif, no further support

Genes with the motif in their promoter (325):
WALNUT_00000059 WALNUT_00000085 WALNUT_00000091 WALNUT_00000166 WALNUT_00000196 WALNUT_00000244 WALNUT_00000267 WALNUT_00000403 WALNUT_00000413 WALNUT_00000443 WALNUT_00000674 WALNUT_00000701 WALNUT_00000839 WALNUT_00000921 WALNUT_00001072 WALNUT_00001077 WALNUT_00001242 WALNUT_00001556 WALNUT_00001580 WALNUT_00001720 WALNUT_00002017 WALNUT_00002057 WALNUT_00002119 WALNUT_00002425 WALNUT_00002448
WALNUT_00002478 WALNUT_00002521 WALNUT_00002686 WALNUT_00002732 WALNUT_00002854 WALNUT_00002883 WALNUT_00002915 WALNUT_00002970 WALNUT_00002980 WALNUT_00003345 WALNUT_00003516 WALNUT_00003687 WALNUT_00003846 WALNUT_00003866 WALNUT_00004039 WALNUT_00004133 WALNUT_00004192 WALNUT_00004227 WALNUT_00004368 WALNUT_00004382 WALNUT_00004494 WALNUT_00004538 WALNUT_00004692 WALNUT_00004973 WALNUT_00005007
WALNUT_00005124 WALNUT_00005149 WALNUT_00005186 WALNUT_00005256 WALNUT_00005384 WALNUT_00005428 WALNUT_00005473 WALNUT_00005580 WALNUT_00005602 WALNUT_00005713 WALNUT_00005906 WALNUT_00006050 WALNUT_00006216 WALNUT_00006232 WALNUT_00006265 WALNUT_00006304 WALNUT_00006436 WALNUT_00006467 WALNUT_00006730 WALNUT_00006762 WALNUT_00006784 WALNUT_00006870 WALNUT_00006884 WALNUT_00007012 WALNUT_00007327
WALNUT_00007494 WALNUT_00007579 WALNUT_00007722 WALNUT_00008091 WALNUT_00008152 WALNUT_00008316 WALNUT_00008413 WALNUT_00008428 WALNUT_00008609 WALNUT_00008722 WALNUT_00008732 WALNUT_00008836 WALNUT_00009007 WALNUT_00009149 WALNUT_00009187 WALNUT_00009247 WALNUT_00009543 WALNUT_00009583 WALNUT_00009601 WALNUT_00009607 WALNUT_00009745 WALNUT_00009756 WALNUT_00009761 WALNUT_00009878 WALNUT_00009903
WALNUT_00009978 WALNUT_00010005 WALNUT_00010056 WALNUT_00010087 WALNUT_00010121 WALNUT_00010131 WALNUT_00010349 WALNUT_00010365 WALNUT_00010392 WALNUT_00010424 WALNUT_00010481 WALNUT_00010757 WALNUT_00010761 WALNUT_00010762 WALNUT_00010818 WALNUT_00010866 WALNUT_00010930 WALNUT_00010932 WALNUT_00011019 WALNUT_00011060 WALNUT_00011112 WALNUT_00011173 WALNUT_00011399 WALNUT_00011518 WALNUT_00011707
WALNUT_00011887 WALNUT_00011948 WALNUT_00011991 WALNUT_00012035 WALNUT_00012041 WALNUT_00012148 WALNUT_00012168 WALNUT_00012235 WALNUT_00012300 WALNUT_00012374 WALNUT_00012408 WALNUT_00012518 WALNUT_00012612 WALNUT_00012674 WALNUT_00012868 WALNUT_00012976 WALNUT_00013016 WALNUT_00013363 WALNUT_00013382 WALNUT_00013515 WALNUT_00013591 WALNUT_00013634 WALNUT_00013677 WALNUT_00013809 WALNUT_00013810
WALNUT_00013811 WALNUT_00013941 WALNUT_00014091 WALNUT_00014098 WALNUT_00014145 WALNUT_00014220 WALNUT_00014290 WALNUT_00014385 WALNUT_00014478 WALNUT_00014540 WALNUT_00014595 WALNUT_00014633 WALNUT_00014712 WALNUT_00014742 WALNUT_00014860 WALNUT_00014928 WALNUT_00015007 WALNUT_00015030 WALNUT_00015042 WALNUT_00015319 WALNUT_00015669 WALNUT_00015734 WALNUT_00015821 WALNUT_00015884 WALNUT_00015888
WALNUT_00015895 WALNUT_00015911 WALNUT_00016190 WALNUT_00016251 WALNUT_00016280 WALNUT_00016412 WALNUT_00016468 WALNUT_00016559 WALNUT_00016664 WALNUT_00016954 WALNUT_00017035 WALNUT_00017064 WALNUT_00017065 WALNUT_00017108 WALNUT_00017114 WALNUT_00017122 WALNUT_00017134 WALNUT_00017181 WALNUT_00017218 WALNUT_00017220 WALNUT_00017370 WALNUT_00017371 WALNUT_00017498 WALNUT_00017546 WALNUT_00017557
WALNUT_00017585 WALNUT_00017669 WALNUT_00017840 WALNUT_00018580 WALNUT_00018814 WALNUT_00018897 WALNUT_00019381 WALNUT_00019402 WALNUT_00019451 WALNUT_00019487 WALNUT_00019517 WALNUT_00019599 WALNUT_00019600 WALNUT_00019629 WALNUT_00019664 WALNUT_00019827 WALNUT_00019875 WALNUT_00019942 WALNUT_00019995 WALNUT_00020031 WALNUT_00020267 WALNUT_00020316 WALNUT_00020330 WALNUT_00020403 WALNUT_00020541
WALNUT_00020561 WALNUT_00020945 WALNUT_00021059 WALNUT_00021090 WALNUT_00021092 WALNUT_00021218 WALNUT_00021497 WALNUT_00021613 WALNUT_00021648 WALNUT_00021671 WALNUT_00021692 WALNUT_00021776 WALNUT_00021936 WALNUT_00022067 WALNUT_00022179 WALNUT_00022211 WALNUT_00022277 WALNUT_00022300 WALNUT_00022582 WALNUT_00022608 WALNUT_00022629 WALNUT_00022919 WALNUT_00023036 WALNUT_00023221 WALNUT_00023224
WALNUT_00023342 WALNUT_00023413 WALNUT_00023676 WALNUT_00023764 WALNUT_00023802 WALNUT_00023834 WALNUT_00023888 WALNUT_00023916 WALNUT_00023995 WALNUT_00024214 WALNUT_00024262 WALNUT_00024316 WALNUT_00024370 WALNUT_00024574 WALNUT_00024581 WALNUT_00024612 WALNUT_00024744 WALNUT_00024909 WALNUT_00025039 WALNUT_00025363 WALNUT_00025488 WALNUT_00025635 WALNUT_00025739 WALNUT_00025809 WALNUT_00025862
WALNUT_00025876 WALNUT_00025880 WALNUT_00026068 WALNUT_00026166 WALNUT_00026286 WALNUT_00026324 WALNUT_00026330 WALNUT_00026367 WALNUT_00026393 WALNUT_00026511 WALNUT_00026524 WALNUT_00026722 WALNUT_00026806 WALNUT_00026973 WALNUT_00027029 WALNUT_00027099 WALNUT_00027124 WALNUT_00027321 WALNUT_00027329 WALNUT_00027336 WALNUT_00027480 WALNUT_00027529 WALNUT_00027556 WALNUT_00027743 WALNUT_00027813
WALNUT_00028095 WALNUT_00028244 WALNUT_00028378 WALNUT_00028391 WALNUT_00028473 WALNUT_00028488 WALNUT_00028610 WALNUT_00028614 WALNUT_00028668 WALNUT_00028938 WALNUT_00029061 WALNUT_00029068 WALNUT_00029231 WALNUT_00029424 WALNUT_00029425 WALNUT_00029509 WALNUT_00030056 WALNUT_00030152 WALNUT_00030161 WALNUT_00030291 WALNUT_00030573 WALNUT_00030695 WALNUT_00030885 WALNUT_00031017 WALNUT_00031454

Regulon: WALNUT_00017615 targets
